Organism: Neodiprion lecontei. Proteins placed by automatic annotation (unreviewed entries).

Member: aldose 1-epimerase (EC 5.1.3.3). Genes: LOC107221538 (A0A6J0BMW5)
  alpha-D-glucose = beta-D-glucose [RHEA:10264]
  alpha-D-galactose = beta-D-galactose [RHEA:28675]
Member: hexokinase (EC 2.7.1.1); glucokinase (EC 2.7.1.2). Genes: LOC107223766 (A0A6J0BXM7)
  D-glucose + ATP = D-glucose 6-phosphate + ADP + H(+) [RHEA:17825]
  a D-hexose + ATP = a D-hexose 6-phosphate + ADP + H(+) [RHEA:22740]
Member: hexokinase (EC 2.7.1.1); glucokinase (EC 2.7.1.2). Genes: LOC107225290 (A0A6J0C1Q4)
  D-glucose + ATP = D-glucose 6-phosphate + ADP + H(+) [RHEA:17825]
  a D-hexose + ATP = a D-hexose 6-phosphate + ADP + H(+) [RHEA:22740]
  D-fructose + ATP = D-fructose 6-phosphate + ADP + H(+) [RHEA:16125]
  D-mannose + ATP = D-mannose 6-phosphate + ADP + H(+) [RHEA:11028]

Pathway: hexose metabolism (carbohydrate metabolism) in Neodiprion lecontei.
